Organism: Sinorhizobium saheli. Proteins placed by automatic annotation (unreviewed entries).

Sub-pathway: L-tryptophan from chorismate
Step 1 of 5: anthranilate synthase (EC 4.1.3.27). Genes: ATB98_14450 (A0A178YGL0)
  chorismate + L-glutamine = anthranilate + pyruvate + L-glutamate + H(+) [RHEA:21732]
Step 2 of 5: anthranilate phosphoribosyltransferase (EC 2.4.2.18). Genes: trpD (ATB98_25960, A0A178YER9)
  N-(5-phospho-beta-D-ribosyl)anthranilate + diphosphate = 5-phospho-alpha-D-ribose 1-diphosphate + anthranilate [RHEA:11768]
Step 3 of 5: phosphoribosylanthranilate isomerase (EC 5.3.1.24). Genes: trpF (ATB98_25195, A0A178Y674)
  N-(5-phospho-beta-D-ribosyl)anthranilate = 1-(2-carboxyphenylamino)-1-deoxy-D-ribulose 5-phosphate [RHEA:21540]
Step 4 of 5: indole-3-glycerol-phosphate synthase (EC 4.1.1.48). Genes: trpC (ATB98_25965, A0A178YDI2)
  1-(2-carboxyphenylamino)-1-deoxy-D-ribulose 5-phosphate + H(+) = (1S,2R)-1-C-(indol-3-yl)glycerol 3-phosphate + CO2 + H2O [RHEA:23476]
Step 5 of 5: tryptophan synthase (EC 4.2.1.20). Genes: trpA (ATB98_25185, A0A178Y6P7), trpB (ATB98_25190, A0A178Y721)
  (1S,2R)-1-C-(indol-3-yl)glycerol 3-phosphate + L-serine = D-glyceraldehyde 3-phosphate + L-tryptophan + H2O [RHEA:10532]

Pathway: L-tryptophan biosynthesis (amino-acid biosynthesis) in Sinorhizobium saheli.
